# RNA processing > organelle machinery > RNA modification > C-to-U RNA editing > PPR-type RNA editing factor activities > RNA editing factor (MEF7)

Organism: Calamus simplicifolius
Source: MapMan bin assignment (PLAZA 5.0)

Genes assigned to this bin (1):
- CALSI_Maker00037907

Identifier: 16.11.3.3.4.5
Parent bin: RNA processing > organelle machinery > RNA modification > C-to-U RNA editing > PPR-type RNA editing factor activities
